One subsystem of ecModel_batch_curated (Yeast-Species-GEMs, ec_Tetrapisispora_blattae_GEM), a genome-scale metabolic model of Henningerozyma blattae: 3 reactions and 3 genes.

reaction | equation | compartment | EC | gene rule | PMID
sulfate adenylyltransferase | ATP + H+ + sulphate → 5'-adenylyl sulfate + diphosphate | cytoplasm | 2.7.7.4 | I2GZN6_TETBL | -
aspartate kinase (No1) | ATP + L-aspartate + 1.2237e-06 prot_I2H3G3 → 4-phospho-L-aspartate + ADP | cytoplasm | - | I2H3G3_TETBL | -
aspartate-semialdehyde dehydrogenase | 4-phospho-L-aspartate + H+ + NADPH → L-aspartate 4-semialdehyde + NADP(+) + phosphate | cytoplasm | 1.2.1.11 | I2H7Q6_TETBL | -

Subsystem: Monobactam biosynthesis